Lipid metabolism > glycerolipid biosynthesis > cardiolipin
Zoysia japonica ssp. nagirizaki, MapMan bin assignment (PLAZA 5.0)

Identifier: 5.2.8
Parent bin: Lipid metabolism > glycerolipid biosynthesis
Child terms with annotated genes: Lipid metabolism > glycerolipid biosynthesis > cardiolipin > cardiolipin deacylase (1)

Lipid metabolism > glycerolipid biosynthesis > cardiolipin > cardiolipin deacylase (1):
- Zjn_sc00107.1.g00030.1.sm.mkhc
